Organism: Dianthus caryophyllus
Source: CarnationCyc enzyme list, placed on PMN pathways by enzyme name (computationally predicted pathway/genome database)

Steps:
1. uridine + H2O => D-ribofuranose + uracil (EC 3.2.2.3)
   enzyme: uridine nucleosidase, encoded by DCA11086
   follows step 3
2. 5-phospho-α-D-ribose 1-diphosphate + uracil => diphosphate + UMP (EC 2.4.2.9)
   enzyme: uracil phosphoribosyltransferase, encoded by DCA17673, DCA43617, DCA18823, DCA52065
3. UMP + H2O => uridine + phosphate (EC 3.1.3.5)
   no enzyme is linked to this step in the database
   follows step 4
4. uridine + GTP => H+ + UMP + GDP (EC 2.7.1.48)
   no enzyme is linked to this step in the database

Genes (5): DCA11086, DCA17673, DCA43617, DCA18823, DCA52065

The pathway described above is: pyrimidine salvage pathway

Identifier: PWYQT-4445
Pathway class: Pyrimidine Nucleotide Biosynthesis
Linked pathways: 5-phospho-α-D-ribose 1-diphosphate -> PRPP biosynthesis; UMP -> UMP biosynthesis I

Summary (from the reference record of this pathway):
General background: Pyrimidine nucleotide are essential compounds required in a plethora of metabolic events that ensure normal growth, development and reproduction of plants [PMID 16669783]. As true for the nucleotides fabricated in the superpathway of purine nucleotides de novo biosynthesis I pyrimidines are produced in a energy consuming biosynthetic pathway (see UMP biosynthesis), hence plants have developed ways to recycle nucleosides and components in metabolic low-cost pathways such as in the pyrimidine salvage pathway (this pathway). It appears that a tight correlation exists in plants which connects pyrimidine de novo biosynthesis and salvage pathway in a coordinately regulated manner [PMID 15820655]. When cells are at rest the demand for nucleotides can be generally satisfied by reusing preformed nucleosides and bases through the corresponding salvage pathways. It has also been reported that in time of high requisition such as germination, pollen tube growth, flowering, and seed set the salvage pathway appears to be the preferred source for nucleotide production during the first few hours which only later on switches over to the de novo biosynthesis of pyrimidine nucleotides [PMID 14977572]. About the pathway: Uridine 5'-monophosphate (UMP) is the end product of the de novo biosynthesis. UMP can be recycled via two compounds involved in pyrimidine metabolism, i.e. the base uracil and the nucleoside uridine. Uracil is the only base that can be directly reused whereas pyrimidine nucleosides such as uridine and cytidine are restored to their corresponding nucleotides UMP and CMP, respectively [PMID 5075284]. The only enzyme that has been functionally characterized in the Arabidopsis pathway is the bi-functional uridine kinase/ uracil phosphoribosyltransferase (AtUK/UPRT1). The uridine kinase activity was found in the N-terminal region of the gene whereas the uracil phosphoribosyltransferase activity was located in the C-terminal region. The molecular function of UK, i.e. catalyzing the formation of uridine 5'-monophosphate (UMP) from uridine and adenine 5'-triphosphate (ATP) and UPRT, i.e. catalyzing the formation of UMP from uracil and phosphoribosyl-α-1-pyrophosphate (PRPP), respectively was confirmed in mutants and double mutants of E. coli [PMID 17143579]. It has been shown that certain enzymes involved in salvage pathways e.g. uracil phosphoribosyltransferase (UPRT) exist in small gene families in plants with the isoforms being differentially expressed either in the cytosol or plastids [PMID 15806101] [PMID 14593172]. The two other enzymes of the Arabidopsis pyrimidine salvage pathway, i.e. the pyrimidin specific 5'-nucleotidase (EC 3.1.3.5) and the uridine nucleosidase (EC 3.2.2.3) have not yet been cloned and remain to be characterized.
